IMP biosynthesis via de novo pathway in Helicobacter equorum

Class: Purine metabolism. Proteins placed by automatic annotation (unreviewed entries).

Sub-pathway: 5-amino-1-(5-phospho-D-ribosyl)imidazole from N(2)-formyl-N(1)-(5-phospho-D-ribosyl)glycinamide
Step 1 of 2: phosphoribosylformylglycinamidine synthase (EC 6.3.5.3). Genes: purS (CQA54_07425, A0A3D8IM41), purL (CQA54_04120, A0A3D8IPK4)
  N(2)-formyl-N(1)-(5-phospho-beta-D-ribosyl)glycinamide + L-glutamine + ATP + H2O = 2-formamido-N(1)-(5-O-phospho-beta-D-ribosyl)acetamidine + L-glutamate + ADP + phosphate + H(+) [RHEA:17129]
Step 1 of 2: phosphoribosylformylglycinamidine synthase (EC 6.3.5.3); glutaminase (EC 3.5.1.2). Genes: purQ (CQA54_07430, A0A3D8IM47)
  N(2)-formyl-N(1)-(5-phospho-beta-D-ribosyl)glycinamide + L-glutamine + ATP + H2O = 2-formamido-N(1)-(5-O-phospho-beta-D-ribosyl)acetamidine + L-glutamate + ADP + phosphate + H(+) [RHEA:17129]
  L-glutamine + H2O = L-glutamate + NH4(+) [RHEA:15889]
Step 2 of 2: phosphoribosylformylglycinamidine cyclo-ligase (EC 6.3.3.1). Genes: purM (CQA54_01515, A0A3D8IVB4)
  2-formamido-N(1)-(5-O-phospho-beta-D-ribosyl)acetamidine + ATP = 5-amino-1-(5-phospho-beta-D-ribosyl)imidazole + ADP + phosphate + H(+) [RHEA:23032]

Sub-pathway: 5-amino-1-(5-phospho-D-ribosyl)imidazole-4-carboxylate from 5-amino-1-(5-phospho-D-ribosyl)imidazole (N5-CAIR route)
Step 2 of 2: 5-(carboxyamino)imidazole ribonucleotide mutase (EC 5.4.99.18). Genes: purE (CQA54_06020, A0A3D8IQL5)
  5-carboxyamino-1-(5-phospho-D-ribosyl)imidazole + H(+) = 5-amino-1-(5-phospho-D-ribosyl)imidazole-4-carboxylate [RHEA:13193]

Sub-pathway: 5-amino-1-(5-phospho-D-ribosyl)imidazole-4-carboxamide from 5-amino-1-(5-phospho-D-ribosyl)imidazole-4-carboxylate
Step 1 of 2: phosphoribosylaminoimidazolesuccinocarboxamide synthase (EC 6.3.2.6). Genes: purC (CQA54_07420, A0A3D8IM02)
  5-amino-1-(5-phospho-D-ribosyl)imidazole-4-carboxylate + L-aspartate + ATP = (2S)-2-[5-amino-1-(5-phospho-beta-D-ribosyl)imidazole-4-carboxamido]succinate + ADP + phosphate + 2 H(+) [RHEA:22628]
Step 2 of 2: adenylosuccinate lyase (EC 4.3.2.2). Genes: CQA54_03380 (A0A3D8IRR2)
  (2S)-2-[5-amino-1-(5-phospho-beta-D-ribosyl)imidazole-4-carboxamido]succinate = 5-amino-1-(5-phospho-beta-D-ribosyl)imidazole-4-carboxamide + fumarate [RHEA:23920]
  N(6)-(1,2-dicarboxyethyl)-AMP = fumarate + AMP [RHEA:16853]

Sub-pathway: IMP from 5-formamido-1-(5-phospho-D-ribosyl)imidazole-4-carboxamide
Step 1 of 1: IMP cyclohydrolase (EC 3.5.4.10); phosphoribosylaminoimidazolecarboxamide formyltransferase (EC 2.1.2.3). Genes: purH (CQA54_01120, A0A3D8IT18)
  IMP + H2O = 5-formamido-1-(5-phospho-D-ribosyl)imidazole-4-carboxamide [RHEA:18445]
  (6R)-10-formyltetrahydrofolate + 5-amino-1-(5-phospho-beta-D-ribosyl)imidazole-4-carboxamide = 5-formamido-1-(5-phospho-D-ribosyl)imidazole-4-carboxamide + (6S)-5,6,7,8-tetrahydrofolate [RHEA:22192]

Sub-pathway: N(1)-(5-phospho-D-ribosyl)glycinamide from 5-phospho-alpha-D-ribose 1-diphosphate
Step 1 of 2: amidophosphoribosyltransferase (EC 2.4.2.14). Genes: purF (CQA54_04330, A0A3D8IPU3)
  5-phospho-beta-D-ribosylamine + L-glutamate + diphosphate = 5-phospho-alpha-D-ribose 1-diphosphate + L-glutamine + H2O [RHEA:14905]
Step 2 of 2: phosphoribosylamine--glycine ligase (EC 6.3.4.13). Genes: purD (CQA54_06495, A0A3D8IPP7)
  5-phospho-beta-D-ribosylamine + glycine + ATP = N(1)-(5-phospho-beta-D-ribosyl)glycinamide + ADP + phosphate + H(+) [RHEA:17453]
